Organism: Davidia involucrata
Source: MapMan bin assignment (PLAZA 5.0)

Beta-1,3-galactosidase (2):
Dinv26932, Dinv04047

MapMan bin: Cell wall organisation > hemicellulose > arabinogalactan > modification
Identifier: 21.2.5.2
Parent bin: Cell wall organisation > hemicellulose > arabinogalactan
Child terms with annotated genes: Cell wall organisation > hemicellulose > arabinogalactan > modification > beta-1,3-galactosidase (GH43) (2)
